[NiFe] hydrogenase maturation in Leptolyngbya iicbica LK

Class: Protein modification. Proteins placed by automatic annotation (unreviewed entries).

Member. Genes: DYY88_08930 (A0A4Q7E7Y5)
  C-terminal L-cysteinyl-[HypE protein] + carbamoyl phosphate + ATP + H2O = C-terminal S-carboxamide-L-cysteinyl-[HypE protein] + AMP + phosphate + diphosphate + H(+) [RHEA:55636]
